Organism: Deferribacteraceae bacterium V6Fe1, genome GCA_022813675.1 (Deferribacterota); 9 of 12 orthologous groups of one pathway present.

- AtpA, FoF1-type ATP synthase, alpha subunit (COG0056; EC 7.1.2.2): DSN97_00845 (UOD34915.1, 502 aa)
- AtpD, FoF1-type ATP synthase, beta subunit (COG0055; EC 7.1.2.2): DSN97_00835 (UOD34913.1, 468 aa)
- AtpG, FoF1-type ATP synthase, gamma subunit (COG0224; EC 7.1.2.2): DSN97_00840 (UOD34914.1, 285 aa)
- AtpH, FoF1-type ATP synthase, delta subunit (COG0712; EC 7.1.2.2): DSN97_00850 (UOD34916.1, 179 aa)
- AtpC, FoF1-type ATP synthase, epsilon subunit (COG0355; EC 7.1.2.2): DSN97_00830 (UOD34912.1, 138 aa)
- AtpB, FoF1-type ATP synthase, membrane subunit a (COG0356; EC 7.1.2.2): DSN97_06300 (UOD33792.1, 223 aa)
- AtpF, FoF1-type ATP synthase, membrane subunit b or b' (COG0711; EC 7.1.2.2): DSN97_00855 (UOD34917.1, 185 aa), DSN97_00860 (UOD34918.1, 141 aa)
- AtpE, FoF1-type ATP synthase, membrane subunit c/Archaeal/vacuolar-type H+-ATPase, subunit K (COG0636; EC 7.1.2.2): DSN97_06305 (UOD35881.1, 88 aa)
- AtpZ, FoF1-type ATP synthase AtpZ/Atp1/AtpQ subunit, putative Ca2+/Mg2+ transporter (COG5336; EC 7.1.2.2): DSN97_06290 (UOD35880.1, 69 aa)
Not found in this genome: AtpI (COG3312), Atp1 (COG5756), AtpR (COG5757)

Pathway or system: FoF1-type ATP synthase.
